Nitrotoluene degradation - Clostridium beijerinckii NCIMB 8052
KEGG pathway cbe00633
Organism: Clostridium beijerinckii NCIMB 8052 (Prokaryotes > Bacteria > Clostridia > Clostridium)
Projected from a reference pathway through KEGG orthologs, so not all of it need apply to this organism.
Class: Metabolism > Xenobiotics biodegradation and metabolism

## Reactions
- 2,4-Diamino-6-nitrotoluene <=> 2,4-Diamino-6-hydroxylaminotoluene (R08034, EC 1.12.99.6, 1.2.7.4). Catalysed by anaerobic carbon-monoxide dehydrogenase catalytic subunit: Cbei_3020, Cbei_5054; hydrogenase large subunit: Cbei_3012; hydrogenase small subunit: Cbei_3013.
